Fatty acid elongation in Medicago truncatula
Subsystem of Path2Models BMID000000140520, a genome-scale metabolic model of Medicago truncatula. It holds 29 reactions and 29 genes.
The model assigns no subsystems; reactions are grouped by the KEGG pathway of their KEGG reaction, so a group may be only a fragment of its pathway. Arrows are two-way because the pipeline did not curate directions.

- H(+) + (E)-hexadec-2-enoyl-CoA + NADPH <=> NADP(+) + palmitoyl-CoA in the intracellular. hexadecanoyl-CoA:NADP+ trans-2-oxidoreductase (EC 1.3.1.38, 1.3.1.8), encoded by MTR_2g095840 or MTR_4g079290 or MTR_4g100640 or MTR_5g012920.
- H(+) + NADPH + trans-tetradec-2-enoyl-CoA <=> myristoyl-CoA(4-) + NADP(+) in the intracellular. trans-Tetradec-2-enoyl-CoA reductase (EC 1.3.1.38, 1.3.1.8), encoded by MTR_2g095840 or MTR_4g079290 or MTR_4g100640 or MTR_5g012920.
- H(+) + NADPH + trans-dodec-2-enoyl-CoA(4-) <=> lauroyl-CoA(4-) + NADP(+) in the intracellular. trans-Dodec-2-enoyl-CoA reductase (EC 1.3.1.38, 1.3.1.8), encoded by MTR_2g095840 or MTR_4g079290 or MTR_4g100640 or MTR_5g012920.
- CoA + 3-oxotetradecanoyl-CoA <=> acetyl-CoA(4-) + lauroyl-CoA(4-) in the intracellular. Lauroyl-CoA:acetyl-CoA C-acyltransferase (EC 2.3.1.155, 2.3.1.16, 2.3.1.9), encoded by MTR_4g022430.
- CoA + 3-oxohexanoyl-CoA <=> acetyl-CoA(4-) + butanoyl-CoA in the intracellular. butanoyl-CoA:acetyl-CoA C-butanoyltransferase (EC 2.3.1.155, 2.3.1.16, 2.3.1.9), encoded by MTR_091s0012 or MTR_5g098310 or MTR_4g022430.
- CoA + 3-oxooctanoyl-CoA <=> acetyl-CoA(4-) + hexanoyl-CoA in the intracellular. Hexanoyl-CoA:acetyl-CoA C-acyltransferase (EC 2.3.1.155, 2.3.1.16, 2.3.1.9), encoded by MTR_4g022430.
- CoA + 3-oxodecanoyl-CoA <=> acetyl-CoA(4-) + octanoyl-CoA(4-) in the intracellular. Octanoyl-CoA:acetyl-CoA C-acyltransferase (EC 2.3.1.155, 2.3.1.16, 2.3.1.9), encoded by MTR_4g022430.
- CoA + 3-oxolauroyl-CoA <=> acetyl-CoA(4-) + decanoyl-CoA in the intracellular. Decanoyl-CoA:acetyl-CoA C-acyltransferase (EC 2.3.1.155, 2.3.1.16, 2.3.1.9), encoded by MTR_4g022430.
- CoA + 3-oxopalmitoyl-CoA(4-) <=> acetyl-CoA(4-) + myristoyl-CoA(4-) in the intracellular. myristoyl-CoA:acetylCoA C-myristoyltransferase (EC 2.3.1.155, 2.3.1.16, 2.3.1.9), encoded by MTR_4g022430.
- H(+) + trans-dec-2-enoyl-CoA + NADPH <=> decanoyl-CoA + NADP(+) in the intracellular. trans-Dec-2-enoyl-CoA reductase (EC 1.3.1.38, 1.3.1.8), encoded by MTR_2g095840 or MTR_4g079290 or MTR_4g100640 or MTR_5g012920.
- H(+) + NADPH + trans-oct-2-enoyl-CoA <=> octanoyl-CoA(4-) + NADP(+) in the intracellular. trans-Oct-2-enoyl-CoA reductase (EC 1.3.1.38, 1.3.1.8), encoded by MTR_2g095840 or MTR_4g079290 or MTR_4g100640 or MTR_5g012920.
- H(+) + NADPH + trans-hex-2-enoyl-CoA <=> NADP(+) + hexanoyl-CoA in the intracellular. trans-Hex-2-enoyl-CoA reductase (EC 1.3.1.38, 1.3.1.8), encoded by MTR_2g095840 or MTR_4g079290 or MTR_4g100640 or MTR_5g012920.
- H(+) + NADPH + 3-oxo-fatty acyl-CoA <=> NADP(+) + (R)-3-hydroxyacyl-CoA in the intracellular. (3R)-3-Hydroxyacyl-CoA:NADP+ oxidoreductase (EC 1.1.1.330, 1.1.1.36), encoded by MTR_3g086210.
- H(+) + trans-2,3-didehydroacyl-CoA + NADPH <=> acyl-CoA + NADP(+) in the intracellular. acyl-CoA:NADP+ 2-oxidoreductase (EC 1.3.1.37, 1.3.1.38, 1.3.1.8, 1.3.1.93), encoded by MTR_5g087590 or MTR_2g095840.
- CoA + CO(2) + 3-oxo-fatty acyl-CoA <=> malonyl-CoA(5-) + acyl-CoA in the intracellular. acyl-CoA:malonyl-CoA C-acyltransferase (decarboxylating) (EC 2.3.1.199), encoded by MTR_085s0048 or MTR_090s0010 or MTR_2g007020 or MTR_2g013740 or MTR_3g105550 or MTR_4g070270 or MTR_4g113280 or MTR_7g118170.
- H2O + palmitoyl-CoA <=> H(+) + palmitate + CoA in the intracellular. Palmitoyl-CoA hydrolase (EC 3.1.2.2, 3.1.2.22), encoded by MTR_5g013020 or MTR_1g030290 or MTR_1g104810 or MTR_3g082660 or MTR_3g084450 or MTR_3g087980 or MTR_4g027260 or MTR_5g009350 or MTR_7g109830.
- H2O + trans-2,3-didehydroacyl-CoA <=> (S)-3-hydroxyacyl-CoA in the intracellular. (3S)-3-Hydroxyacyl-CoA hydro-lyase (EC 4.2.1.134, 4.2.1.17, 4.2.1.74), encoded by MTR_4g060990.
- H(+) + NADH(2-) + 3-oxohexanoyl-CoA <=> (S)-3-hydroxyhexanoyl-CoA + NAD(+) in the intracellular. (S)-hydroxyhexanoyl-CoA:NAD+ oxidoreductase (EC 1.1.1.211, 1.1.1.35), encoded by MTR_4g120130 or MTR_6g087670.
- H2O + trans-hex-2-enoyl-CoA <=> (S)-3-hydroxyhexanoyl-CoA in the intracellular. (S)-Hydroxyhexanoyl-CoA hydro-lyase (EC 4.2.1.-, 4.2.1.17, 4.2.1.74), encoded by MTR_4g120130 or MTR_6g087670.
- H(+) + NADH(2-) + 3-oxooctanoyl-CoA <=> (S)-3-hydroxyoctanoyl-CoA + NAD(+) in the intracellular. (S)-hydroxyoctanoyl-CoA:NAD+ oxidoreductase (EC 1.1.1.211, 1.1.1.35), encoded by MTR_4g120130 or MTR_6g087670.
- H2O + trans-oct-2-enoyl-CoA <=> (S)-3-hydroxyoctanoyl-CoA in the intracellular. (S)-Hydroxyoctanoyl-CoA hydro-lyase (EC 4.2.1.17, 4.2.1.74), encoded by MTR_4g120130 or MTR_6g087670.
- H(+) + NADH(2-) + 3-oxodecanoyl-CoA <=> (S)-3-hydroxydecanoyl-CoA + NAD(+) in the intracellular. (S)-hydroxydecanoyl-CoA:NAD+ oxidoreductase (EC 1.1.1.211, 1.1.1.35), encoded by MTR_4g120130 or MTR_6g087670.
- H2O + trans-dec-2-enoyl-CoA <=> (S)-3-hydroxydecanoyl-CoA in the intracellular. (S)-Hydroxydecanoyl-CoA hydro-lyase (EC 4.2.1.17, 4.2.1.74), encoded by MTR_4g120130 or MTR_6g087670.
- H(+) + NADH(2-) + 3-oxolauroyl-CoA <=> (S)-3-hydroxylauroyl-CoA + NAD(+) in the intracellular. (S)-3-hydroxydodecanoyl-CoA:NAD+ oxidoreductase (EC 1.1.1.211, 1.1.1.35), encoded by MTR_4g120130 or MTR_6g087670.
- H2O + trans-dodec-2-enoyl-CoA(4-) <=> (S)-3-hydroxylauroyl-CoA in the intracellular. (S)-3-Hydroxydodecanoyl-CoA hydro-lyase (EC 4.2.1.17, 4.2.1.74), encoded by MTR_4g120130 or MTR_6g087670.
- H(+) + NADH(2-) + 3-oxotetradecanoyl-CoA <=> (S)-3-hydroxytetradecanoyl-CoA + NAD(+) in the intracellular. (S)-3-Hydroxytetradecanoyl-CoA:NAD+ oxidoreductase (EC 1.1.1.211, 1.1.1.35), encoded by MTR_4g120130 or MTR_6g087670.
- H2O + trans-tetradec-2-enoyl-CoA <=> (S)-3-hydroxytetradecanoyl-CoA in the intracellular. (S)-3-Hydroxytetradecanoyl-CoA hydro-lyase (EC 4.2.1.17, 4.2.1.74), encoded by MTR_4g120130 or MTR_6g087670.
- H(+) + NADH(2-) + 3-oxopalmitoyl-CoA(4-) <=> NAD(+) + (S)-3-hydroxypalmitoyl-CoA in the intracellular. (S)-3-Hydroxyhexadecanoyl-CoA:NAD+ oxidoreductase (EC 1.1.1.211, 1.1.1.35), encoded by MTR_4g120130 or MTR_6g087670.
- H2O + (E)-hexadec-2-enoyl-CoA <=> (S)-3-hydroxypalmitoyl-CoA in the intracellular. (S)-3-Hydroxyhexadecanoyl-CoA hydro-lyase (EC 4.2.1.17, 4.2.1.74), encoded by MTR_4g120130 or MTR_6g087670.